A KEGG organism pathway
Organism: Methylomarinovum caldicuralii (Prokaryotes > Bacteria > other Gammaproteobacteria > Methylomarinovum)
Genes are placed on KEGG's reference pathway by orthology. The organism may not use every step.

## Reactions
  Squalene <=> Diploptene (R07322, EC 5.4.99.17). Catalysed by squalene-hopene/tetraprenyl-beta-curcumene cyclase: MIT9_P1119.
  Squalene => Diplopterol. Squalene + H2O <=> Diplopterol (R07323, EC 4.2.1.129). Catalysed by squalene-hopene/tetraprenyl-beta-curcumene cyclase: MIT9_P1119.

Name of this pathway: Sesquiterpenoid and triterpenoid biosynthesis - Methylomarinovum caldicuralii
KEGG pathway mcau00909
Class: Metabolism > Metabolism of terpenoids and polyketides

Sesquiterpenoids (C15 terpenoids) are a group of terpenoids consisting of three isoprene units. They are derive from farnesyl diphosphate (FPP) and can be cyclized to produce various skeletal structures. Sesquiterpenoid biosynthesis begins with the loss of diphosphate from FPP under the action of sesquiterpene synthesis enzymes, generating an allylic cation that is highly susceptible to intramolecular attacks. Cyclization of the farnesyl cation may take place onto either of the remaining double bonds with the result that 6-, 10-, or 11-membered rings may be formed. Many sesquiterpenoids have been isolated from plants, fungi, marine organisms, and Streptomyces species. This map shows a few examples of acyclic and cyclic sesquiterpenoids.
